# Rcbtb1
Organism: Mus musculus (translated from human by orthology)
Identifier: A0A0R4J025

Regulation collected from pathway and interaction resources:
1. Signalling regulators without a cited paper, each activates Rcbtb1: Bcl2l11, Cd40 [Wang]
2. Foxp3 (Forkhead box protein P3) regulates transcription of Rcbtb1 [HTRIdb; PMID 20554955]